Hypericibacter-adhaerens (paromita98/RECONSTRUCTION-OF-GENOME-SCALE-METABOLIC-MODEL): N-acetylneuraminate and N-acetylmannosamine degradation I
Organism: Hypericibacter adhaerens
3 reactions.

1. N-Acetylneuraminate pyruvate-lyase (N-acetyl-D-mannosamine-forming) (rxn01322_c0), EC 4.1.3.3
   Neu5Ac <-> Pyruvate + N-Acetyl-D-mannosamine  (cytosol)
   KEGG R01811; MetaNetX MNXR95296

2. N-Acetylneuraminate pyruvate-lyase (N-acetyl-D-mannosamine-forming) (rxn15266_c0), EC 4.1.3.3
   5-acetamido-3,5-dideoxy-D-glycero-alpha-D-galacto-non-2-ulopyranosonate <-> Pyruvate + N-Acetyl-D-mannosamine  (cytosol)

3. N-Acetylneuraminate pyruvate-lyase (N-acetyl-D-mannosamine-forming) (rxn15267_c0), EC 4.1.3.3
   5-acetamido-3,5-dideoxy-D-glycero-beta-D-galacto-non-2-ulopyranosonate <-> Pyruvate + N-Acetyl-D-mannosamine  (cytosol)